Pathway: Viral life cycle - HIV-1 - Candidatus Nanohalovita haloferacivicina
KEGG pathway nhf03250
Organism: Candidatus Nanohalovita haloferacivicina (Prokaryotes > Archaea > Nanohalarchaeota > Nanohalovita)
The steps and any description are KEGG's general ones. This genome's genes are matched to them by orthology.
Only part of this genome's gene assignments is listed here.
Class: Genetic Information Processing > Information processing in viruses

Genes:
rpoE2 (HBNXNv_0918): transcription elongation factor SPT4 [K15171]
